XMP biosynthesis via salvage pathway in Roseburia faecis

Class: Purine metabolism. Proteins placed by automatic annotation (unreviewed entries).

Sub-pathway: XMP from xanthine
Step 1 of 1: xanthine phosphoribosyltransferase (EC 2.4.2.22). Genes: xpt (M72_05541, A0A0M6WMR0)
  XMP + diphosphate = xanthine + 5-phospho-alpha-D-ribose 1-diphosphate [RHEA:10800]
